Benzoate degradation in unclassified Lachnospiraceae (metagenomic species pangenome msp_0740)
Subsystem of Gut microbiome atlas model msp_0740, a genome-scale metabolic model of unclassified Lachnospiraceae (metagenomic species pangenome msp_0740). It holds 9 reactions.
The model file names no subsystems; reactions are grouped by the subsystem or pathway that their identifiers have in BiGG, VMH, KEGG or MetaCyc, so a group may be only a fragment of its pathway.

1. 4-Hydroxy-4-carboxymethyl-2-oxoglutarate pyruvate-lyase (rxn00255), EC 4.1.3.17
   4-Carboxy-4-hydroxy-2-oxoadipate -> Pyruvate + Oxaloacetate  (cytosol)

2. 4-Hydroxy-4-methyl-2-oxoglutarate pyruvate-lyase (rxn00004), EC 4.1.3.17
   2 Pyruvate -> Parapyruvate  (cytosol)

3. 4-hydroxybenzoate,NADH:oxygen oxidoreductase (3-hydroxylating) (rxn00962), EC 1.14.13.2, 1.14.13.33
   NADPH + O2 + H+ + 4-Hydroxybenzoate -> H2O + NADP + Protocatechuate  (cytosol)

4. Protocatechuate:oxygen 3,4-oxidoreductase (decyclizing) (rxn01192), EC 1.13.11.3
   O2 + Protocatechuate -> 2 H+ + 3-Carboxy-cis,cis-muconate  (cytosol)

5. 2-Carboxy-2,5-dihydro-5-oxofuran-2-acetate lyase (decyclizing) (rxn02369), EC 5.5.1.2
   4-Carboxymuconolactone <-> H+ + 3-Carboxy-cis,cis-muconate  (cytosol)

6. 2-hydroxymuconic semi-aldehyde (rxn01896), EC 3.7.1.9
   H2O + 2-Hydroxymuconic semialdehyde -> Formate + H+ + Oxopent-4-enoate  (cytosol)

7. 4-Carboxymuconolactone carboxy-lyase (rxn02483), EC 4.1.1.44
   H+ + 4-Carboxymuconolactone <-> CO2 + 3-oxoadipate-enol-lactone  (cytosol)

8. 4-Carboxymethylbut-3-en-4-olide enol-lactonohydrolase (rxn02144), EC 3.1.1.24
   H2O + 3-oxoadipate-enol-lactone -> H+ + 3-Oxoadipate  (cytosol)

9. Succinyl-CoA:3-oxoadipate CoA-transferase (rxn02143), EC 2.8.3.6
   Succinyl-CoA + 3-Oxoadipate <-> Succinate + 3-Oxoadipyl-CoA  (cytosol)